Leukotriene receptors

Organism: Canis familiaris
Source: Reactome R-CFA-391906

Inferred computationally, by protein orthology, from the curated human pathway; names of forms and residue numbers follow that pathway's proteins.

Parent pathway: Eicosanoid ligand-binding receptors

PMID: 12615958

Steps (the source gives no order; links and order are inferred where one step's product is used by another):

Reaction 1: CYSLTR1 binds CYSLTR1 antagonists
Inputs: CYSLTR1 [plasma membrane] + CYSLTR1 antagonists [extracellular region]
Outputs: CYSLTR1:CYSLTR1 antagonists [plasma membrane]
Where:
  CYSLTR1 antagonists = any of montelukast, zafirlukast, pranlukast, pobilukast, iralukast, verlukast, sulukast, triple modulator 10, MK-571, SR2640, BAYu9773
  montelukast = montelukast [Guide to Pharmacology:3340]
  zafirlukast = zafirlukast [Guide to Pharmacology:3322]
  pranlukast = pranlukast [Guide to Pharmacology:3634]
  pobilukast = pobilukast [Guide to Pharmacology:3334]
  iralukast = iralukast [Guide to Pharmacology:5861]
  verlukast = verlukast [Guide to Pharmacology:6193]
  sulukast = sulukast [Guide to Pharmacology:3327]
  triple modulator 10 = triple modulator 10 [Guide to Pharmacology:10002]
  MK-571 = MK-571 [Guide to Pharmacology:10346]
  SR2640 = SR2640 [Guide to Pharmacology:3329]
  BAYu9773 = BAYu9773 [Guide to Pharmacology:3381]
  CYSLTR1:CYSLTR1 antagonists = complex of CYSLTR1, CYSLTR1 antagonists
PMID: 9504401, 31767622, 2543269
Followed by: step 2

Reaction 2: CYSLTR1 binds LTC4,LTD4,LTE4
Inputs: CYSLTR1 [plasma membrane] + LTC4,LTD4,LTE4 [extracellular region]
Outputs: CYSLTR1:LTC4,LTD4,LTE4 [plasma membrane]
Negative regulators: CYSLTR1:CYSLTR1 antagonists [plasma membrane]
Where:
  LTC4,LTD4,LTE4 = any of LTC4, LTD4, LTE4
  LTC4 = leukotriene C4(2-)
  LTD4 = leukotriene D4(1-)
  LTE4 = leukotriene E4(1-)
  CYSLTR1:LTC4,LTD4,LTE4 = complex of CYSLTR1, LTC4,LTD4,LTE4
PMID: 10391245, 10462554

Reaction 3: CYSLT2 binds LTC4,LTD4,LTE4
Inputs: CYSLTR2 [plasma membrane] + LTC4,LTD4,LTE4 [extracellular region]
Outputs: CYSLTR2:LTC4,LTD4,LTE4 [plasma membrane]
Where:
  CYSLTR2:LTC4,LTD4,LTE4 = complex of CYSLTR2, LTC4,LTD4,LTE4
PMID: 10851239, 10462554

Reaction 4: UDP/CysLT receptor can bind cysteinyl leukotrienes
Inputs: GPR17 [plasma membrane] + LTC4,LTD4,LTE4 [extracellular region]
Outputs: GPR17:Cysteinyl leukotrienes [plasma membrane]
Where:
  GPR17:Cysteinyl leukotrienes = complex of GPR17, LTC4,LTD4,LTE4
PMID: 16990797

Reaction 5: BLT receptors can bind LTB4
Inputs: LTB4 [extracellular region] + LTB4R2 [plasma membrane]
Outputs: LTB4R,LTB4R2:LTB [plasma membrane]
Where:
  LTB4 = leukotriene B4(1-)
  LTB4R,LTB4R2:LTB = complex of LTB4, LTB4R2
PMID: 10934230, 2548477, 9177352

Members (4): CYSLTR1, CYSLTR2, GPR17, LTB4R2